Organism: Manihot esculenta
Source: MapMan bin assignment (MapMan store resource 540)

Genes assigned to this bin (1):
- LOC110624587 (folate synthesis bifunctional protein, mitochondrial)

MapMan bin: Coenzyme metabolism > tetrahydrofolate metabolism > bifunctional dihydropterin diphosphokinase and dihydropteroate synthase
Identifier: 7.5.3
Parent bin: Coenzyme metabolism > tetrahydrofolate metabolism
